Acetyl-CoA biosynthesis in Mycolicibacterium insubricum

Class: Metabolic intermediate biosynthesis. Proteins placed by automatic annotation (unreviewed entries).

Sub-pathway: acetyl-CoA from acetate
Step 1 of 2: acetate kinase (EC 2.7.2.1). Genes: ackA (BST26_07040, A0A1X0DJ03)
  acetate + ATP = acetyl phosphate + ADP [RHEA:11352]
Step 2 of 2: phosphate acetyltransferase (EC 2.3.1.8). Genes: BST26_07045 (A0A1X0DHE2)
  acetyl-CoA + phosphate = acetyl phosphate + CoA [RHEA:19521]
